MapMan bin: protein > synthesis > ribosomal protein > eukaryotic > 60S subunit > L32
Species: Chlamydomonas reinhardtii
Database: MapMan bin assignment (MapMan 3, JGI v5.5)
Identifier: 29.2.1.2.2.32
Parent bin: protein > synthesis > ribosomal protein > eukaryotic > 60S subunit

Genes assigned to this bin (1):
- CHLRE_06g289550v5 (ribosomal protein L32)
